# Ubiquinone and other terpenoid-quinone biosynthesis - Waddlia chondrophila
KEGG pathway wch00130
Organism: Waddlia chondrophila (Prokaryotes > Bacteria > Chlamydiota > Waddlia)
Projected from a reference pathway through KEGG orthologs, so not all of it need apply to this organism.
Class: Metabolism > Metabolism of cofactors and vitamins

Ubiquinone (UQ), also called coenzyme Q, and plastoquinone (PQ) are electron carriers in oxidative phosphorylation and photosynthesis, respectively. The quinoid nucleus of ubiquinone is derived from the shikimate pathway; 4-hydroxybenzoate is directly formed from chorismate in bacteria, while it can be formed from either chorismate or tyrosine in yeast. The following biosynthesis of terpenoid moiety involves reactions of prenylation, decarboxylation, and three hydroxylations alternating with three methylations. The order of these reactions are somewhat different between bacteria and yeast. Phylloquinone (vitamin K1), menaquinone (vitamin K2), and tocopherol (vitamin E) are fat-soluble vitamins. Phylloquinone is a compound present in all photosynthetic plants serving as a cofactor for photosystem I-mediated electron transport. Menaquinone is an obligatory component of the electron-transfer pathway in bacteria.

Menaquinone biosynthesis, chorismate (+ polyprenyl-PP) => menaquinol (module M00116, partly present)
Step 1: Chorismate <=> Isochorismate (R01717, EC 5.4.4.2). Catalysed by menaquinone-specific isochorismate synthase: menF (wcw_1016).
Step 2: Isochorismate => 2-Succinyl-5-enolpyruvyl-6-hydroxy-3-cyclohexene-1-carboxylate. Isochorismate + 2-Oxoglutarate <=> 2-Succinyl-5-enolpyruvyl-6-hydroxy-3-cyclohexene-1-carboxylate + CO2 (R08165, EC 2.2.1.9). Catalysed by 2-succinyl-5-enolpyruvyl-6-hydroxy-3-cyclohexene-1-carboxylate synthase: menD3 (wcw_1025).
Step 3: 2-Succinyl-5-enolpyruvyl-6-hydroxy-3-cyclohexene-1-carboxylate => (1R,6R)-6-Hydroxy-2-succinylcyclohexa-2,4-diene-1-carboxylate. 2-Succinyl-5-enolpyruvyl-6-hydroxy-3-cyclohexene-1-carboxylate <=> (1R,6R)-6-Hydroxy-2-succinylcyclohexa-2,4-diene-1-carboxylate + Pyruvate (R08166, EC 4.2.99.20). Catalysed by 2-succinyl-6-hydroxy-2,4-cyclohexadiene-1-carboxylate synthase: wcw_1199.
Step 4: (1R,6R)-6-Hydroxy-2-succinylcyclohexa-2,4-diene-1-carboxylate => 2-Succinylbenzoate. Reaction R04031. No gene is listed for this step.
Step 5: 2-Succinylbenzoate => 2-Succinylbenzoyl-CoA. ATP + 2-Succinylbenzoate + CoA <=> AMP + Diphosphate + 2-Succinylbenzoyl-CoA (R04030, EC 6.2.1.26). Catalysed by o-succinylbenzoate---CoA ligase: menE (wcw_1030).
Step 6: 2-Succinylbenzoyl-CoA <=> 1,4-Dihydroxy-2-naphthoyl-CoA. 2-Succinylbenzoyl-CoA <=> 1,4-Dihydroxy-2-naphthoyl-CoA + H2O (R07263, EC 4.1.3.36). Catalysed by naphthoate synthase: menB (wcw_1027).
Step 7: 1,4-Dihydroxy-2-naphthoyl-CoA => 1,4-Dihydroxy-2-naphthoate. 1,4-Dihydroxy-2-naphthoyl-CoA + H2O <=> 1,4-Dihydroxy-2-naphthoate + CoA (R07262, EC 3.1.2.28). Catalysed by 1,4-dihydroxy-2-naphthoyl-CoA hydrolase: wcw_0460; 1,4-dihydroxy-2-naphthoyl-CoA hydrolase: wcw_0197.
Step 8: 1,4-Dihydroxy-2-naphthoate + all-trans-Polyprenyl diphosphate => Demethylmenaquinol. all-trans-Polyprenyl diphosphate + 1,4-Dihydroxy-2-naphthoate <=> Demethylmenaquinol + Diphosphate + CO2 (R10757, EC 2.5.1.74). Catalysed by 1,4-dihydroxy-2-naphthoate polyprenyltransferase: menA (wcw_1028).
Step 9: Demethylmenaquinol => Menaquinol. Demethylmenaquinol + S-Adenosyl-L-methionine <=> Menaquinol + S-Adenosyl-L-homocysteine (R09736, EC 2.1.1.163). Catalysed by demethylmenaquinone methyltransferase / 2-methoxy-6-polyprenyl-1,4-benzoquinol methylase: menG (wcw_1033).

Further reactions
* 2-Methoxy-6-all-trans-polyprenyl-1,4-benzoquinol => 5-Methoxy-2-methyl-3-(all-trans-polyprenyl)benzene-1,4-diol. S-Adenosyl-L-methionine + 2-Methoxy-6-all-trans-polyprenyl-1,4-benzoquinol <=> S-Adenosyl-L-homocysteine + 5-Methoxy-2-methyl-3-(all-trans-polyprenyl)benzene-1,4-diol (R09737, EC 2.1.1.201). Catalysed by demethylmenaquinone methyltransferase / 2-methoxy-6-polyprenyl-1,4-benzoquinol methylase: menG.
* 2-Polyprenyl-6-methoxy-1,4-benzoquinone + S-Adenosyl-L-methionine <=> 2-Polyprenyl-3-methyl-6-methoxy-1,4-benzoquinone + S-Adenosyl-L-homocysteine (R08774). Catalysed by demethylmenaquinone methyltransferase / 2-methoxy-6-polyprenyl-1,4-benzoquinol methylase: menG.

Compounds on the reference map, across all species
L-Tyrosine; 4-Hydroxybenzoate; p-Coumaroyl-CoA; Chorismate; Geranyl diphosphate; Geranylgeranyl diphosphate; Ubiquinol; trans-Cinnamate; Homogentisate; 4-Coumarate; Menaquinone; Isochorismate; 3-(4-Hydroxyphenyl)pyruvate; Phylloquinone; alpha-Tocopherol; gamma-Tocopherol; 2-Succinylbenzoate; 4-Hydroxybenzoyl-CoA; 2-Succinylbenzoyl-CoA; Phylloquinol; 1,4-Dihydroxy-2-naphthoate; (R)-3-(4-Hydroxyphenyl)lactate; 4-(beta-D-Glucosyloxy)benzoate; all-trans-Nonaprenyl diphosphate; Phytyl diphosphate; 2-Polyprenylphenol; (1R,6R)-6-Hydroxy-2-succinylcyclohexa-2,4-diene-1-carboxylate; Menaquinol; all-trans-Polyprenyl diphosphate; 4-Hydroxy-3-polyprenylbenzoate; Vitamin K1 epoxide; Spirodilactone; Geranylhydroquinone; 2-Phytyl-1,4-naphthoquinone; delta-Tocopherol; beta-Tocopherol; alpha-Tocotrienol; beta-Tocotrienol; gamma-Tocotrienol; delta-Tocotrienol; 1,4-Dihydroxy-2-naphthoyl-CoA; 2-Methyl-6-phytylquinol; 2,3-Dimethyl-5-phytylquinol; 2-Succinyl-5-enolpyruvyl-6-hydroxy-3-cyclohexene-1-carboxylate; Plastoquinol-9; Futalosine; Dehypoxanthine futalosine; Cyclic dehypoxanthine futalosine; 1,4-Dihydroxy-6-naphthoate; Shikonin; 2-Polyprenyl-6-hydroxyphenol; 2-Polyprenyl-6-methoxyphenol; 3,4-Dihydroxy-5-polyprenylbenzoate; 3-Methoxy-4-hydroxy-5-polyprenylbenzoate; 2-Methyl-6-solanyl-1,4-benzoquinol; Geranyl-hydroxybenzoate; 3''-Hydroxy-geranylhydroquinone; Deoxyshikonin; Dihydroechinofuran; Dihydroshikonofuran; Demethylmenaquinol; 2-Methoxy-6-all-trans-polyprenyl-1,4-benzoquinol; 5-Methoxy-2-methyl-3-(all-trans-polyprenyl)benzene-1,4-diol; 2,3-Epoxymenaquinone; 6-Geranylgeranyl-2-methylbenzene-1,4-diol; 6-Geranylgeranyl-2,3-dimethylbenzene-1,4-diol; 3-[(1-Carboxyvinyl)oxy]benzoate; 6-Amino-6-deoxyfutalosine; Demethylphylloquinol; 3-Demethylubiquinol; 2-Carboxy-1,4-naphthoquinone

Related pathways
* Oxidative phosphorylation; Phenylalanine, tyrosine and tryptophan biosynthesis; Terpenoid backbone biosynthesis
